D-galactose detoxification in Minicystis rosea
Subsystem of Minicystis-rosea (paromita98/RECONSTRUCTION-OF-GENOME-SCALE-METABOLIC-MODEL), a genome-scale metabolic model of Minicystis rosea. It holds 3 reactions and 1 gene.

1. UDPglucose 4-epimerase, EC 5.1.3.2
   UDP-glucose <=> UDP-galactose  (cytosol)
   Genes: NZ_CP016211_1_6254074_6255045

2. UDP-N-acetyl-D-glucosamine 4-epimerase, EC 5.1.3.2
   UDP-N-acetylglucosamine <=> UDP-N-acetyl-D-galactosamine  (cytosol)
   Genes: NZ_CP016211_1_6254074_6255045

3. dTDPglucose 4-epimerase, EC 5.1.3.2
   dTDPglucose <=> dTDP-galactose  (cytosol)
   Genes: NZ_CP016211_1_6254074_6255045